MapMan bin: Redox homeostasis > thiol-based redox regulation > thioredoxin reductase activities > ferredoxin-dependent thioredoxin reductase (FTR) complex
Species: Triticum aestivum
Database: MapMan bin assignment (PLAZA 5.0)
Identifier: 10.4.1.2
Parent bin: Redox homeostasis > thiol-based redox regulation > thioredoxin reductase activities
Child terms with annotated genes: Redox homeostasis > thiol-based redox regulation > thioredoxin reductase activities > ferredoxin-dependent thioredoxin reductase (FTR) complex > subunit alpha (5); Redox homeostasis > thiol-based redox regulation > thioredoxin reductase activities > ferredoxin-dependent thioredoxin reductase (FTR) complex > subunit beta (1)

Redox homeostasis > thiol-based redox regulation > thioredoxin reductase activities > ferredoxin-dependent thioredoxin reductase (FTR) complex > subunit alpha (5):
- LOC123041654 (ferredoxin-thioredoxin reductase, variable chain)
- LOC123049619 (ferredoxin-thioredoxin reductase, variable chain-like)
- LOC123127824 (ferredoxin-thioredoxin reductase, variable chain)
- TraesCS6B03G0771200
- TraesCS6D03G0536000

Redox homeostasis > thiol-based redox regulation > thioredoxin reductase activities > ferredoxin-dependent thioredoxin reductase (FTR) complex > subunit beta (1):
LOC123142907
